Pathway: Dioxin degradation - Pandoraea pulmonicola
KEGG pathway ppul00621
Organism: Pandoraea pulmonicola (Prokaryotes > Bacteria > Betaproteobacteria > Pandoraea)
Projected from a reference pathway through KEGG orthologs, so not all of it need apply to this organism.
Class: Metabolism > Xenobiotics biodegradation and metabolism

## Reactions
- 2-Hydroxy-2,4-pentadienoate => 4-Hydroxy-2-oxopentanoate. 2-Hydroxy-2,4-pentadienoate + H2O <=> 4-Hydroxy-2-oxopentanoate (R02601, EC 4.2.1.80). Catalysed by 2-keto-4-pentenoate hydratase: RO07_14665, RO07_25035, RO07_16670.
- 4-Hydroxy-2-oxopentanoate => Pyruvate + Acetaldehyde. Acetaldehyde + Pyruvate <=> 4-Hydroxy-2-oxopentanoate (R00750, EC 4.1.3.39). Catalysed by 4-hydroxy 2-oxovalerate aldolase: RO07_16240.
- Acetaldehyde => Acetyl-CoA. Acetaldehyde + CoA + NAD+ <=> Acetyl-CoA + NADH + H+ (R00228, EC 1.2.1.10). Catalysed by acetaldehyde dehydrogenase: RO07_16235.
- 2-Hydroxymuconate <=> gamma-Oxalocrotonate (R03966, EC 5.3.2.6). Catalysed by 4-oxalocrotonate tautomerase: RO07_02905, RO07_24655, RO07_13220, RO07_21030, RO07_14660, RO07_15580.
- gamma-Oxalocrotonate => 2-Hydroxy-2,4-pentadienoate. gamma-Oxalocrotonate <=> 2-Hydroxy-2,4-pentadienoate + CO2 (R02602, EC 4.1.1.77). Catalysed by 2-oxo-3-hexenedioate decarboxylase: RO07_14670.
